A KEGG organism pathway
Organism: Pseudohongiella spirulinae (Prokaryotes > Bacteria > other Gammaproteobacteria > Pseudohongiella)
The steps and any description are KEGG's general ones. This genome's genes are matched to them by orthology.

Reactions:
L-Tyrosine <=> 3-(4-Hydroxyphenyl)pyruvate. L-Tyrosine + 2-Oxoglutarate <=> 3-(4-Hydroxyphenyl)pyruvate + L-Glutamate (R00734, EC 2.6.1.1, 2.6.1.9). Catalysed by aspartate aminotransferase: PS2015_2076; histidinol-phosphate aminotransferase: PS2015_833, PS2015_999.

This pathway is Novobiocin biosynthesis - Pseudohongiella spirulinae.
KEGG pathway pspi00401
Class: Metabolism > Biosynthesis of other secondary metabolites
